# Glycerophospholipid metabolism - Ralstonia insidiosa
KEGG pathway rin00564
Organism: Ralstonia insidiosa (Prokaryotes > Bacteria > Betaproteobacteria > Ralstonia)
The steps and any description are KEGG's general ones. This genome's genes are matched to them by orthology.
Class: Metabolism > Lipid metabolism

Phosphatidylethanolamine (PE) biosynthesis, PA => PS => PE (module M00093, complete in this genome)
1) Phosphatidate => CDP-diacylglycerol. CTP + Phosphatidate <=> Diphosphate + CDP-diacylglycerol (R01799, EC 2.7.7.41). Catalysed by phosphatidate cytidylyltransferase: ACS15_1945.
2) CDP-diacylglycerol => Phosphatidylserine. CDP-diacylglycerol + L-Serine <=> CMP + Phosphatidylserine (R01800, EC 2.7.8.8). Catalysed by CDP-diacylglycerol---serine O-phosphatidyltransferase: pssA (ACS15_1089).
3) Phosphatidylserine => Phosphatidylethanolamine. Phosphatidylserine <=> Phosphatidylethanolamine + CO2 (R02055, EC 4.1.1.65). Catalysed by phosphatidylserine decarboxylase: ACS15_1088.

Further reactions
Phosphatidylcholine => Phosphatidate. Phosphatidylcholine + H2O <=> Phosphatidate + Choline (R01310, EC 3.1.4.4). Catalysed by phospholipase D1/2: ACS15_5032.
1,2-Diacyl-sn-glycerol => Phosphatidate. ATP + 1,2-Diacyl-sn-glycerol <=> ADP + Phosphatidate (R02240, EC 2.7.1.107). Catalysed by diacylglycerol kinase (ATP): ACS15_1077.
Phosphatidylcholine => Choline phosphate + 1,2-Diacyl-sn-glycerol. Phosphatidylcholine + H2O <=> 1,2-Diacyl-sn-glycerol + Choline phosphate (R01312, EC 3.1.4.3). Catalysed by phospholipase C: ACS15_0245, ACS15_3102, ACS15_5199.
Phosphatidylcholine => 2-Acyl-sn-glycero-3-phosphocholine. Phosphatidylcholine + H2O <=> 2-Acyl-sn-glycero-3-phosphocholine + Fatty acid (R01316, EC 3.1.1.32). Catalysed by cGAMP-activated phospholipase: ACS15_4530.
sn-Glycero-3-phosphocholine => sn-Glycerol 3-phosphate + Choline. sn-Glycero-3-phosphocholine + H2O <=> Choline + sn-Glycerol 3-phosphate (R01030, EC 3.1.4.46). Catalysed by glycerophosphoryl diester phosphodiesterase: ACS15_0505, ACS15_2104.
sn-Glycerol 3-phosphate <=> Glycerone phosphate. sn-Glycerol 3-phosphate + NAD+ <=> Glycerone phosphate + NADH + H+ (R00842, EC 1.1.1.94). Catalysed by glycerol-3-phosphate dehydrogenase (NAD(P)+): ACS15_0320.
1-Acyl-sn-glycerol 3-phosphate => Phosphatidate. Phosphatidate + CoA <=> 1-Acyl-sn-glycerol 3-phosphate + Acyl-CoA (R02241, EC 2.3.1.51). Catalysed by 1-acyl-sn-glycerol-3-phosphate acyltransferase: ACS15_0532, ACS15_0749.
sn-Glycerol 3-phosphate <=> Glycerone phosphate. sn-Glycerol 3-phosphate + NADP+ <=> Glycerone phosphate + NADPH + H+ (R00844, EC 1.1.1.94). Catalysed by glycerol-3-phosphate dehydrogenase (NAD(P)+): ACS15_0320.
sn-Glycerol 3-phosphate <=> Glycerone phosphate. sn-Glycerol 3-phosphate + FAD <=> Glycerone phosphate + FADH2 (R00848, EC 1.1.5.3). Catalysed by glycerol-3-phosphate dehydrogenase: ACS15_3424.
sn-Glycerol 3-phosphate => 1-Acyl-sn-glycerol 3-phosphate. Acyl phosphate + sn-Glycerol 3-phosphate <=> 1-Acyl-sn-glycerol 3-phosphate + Orthophosphate (R12241, EC 2.3.1.275). Catalysed by acyl phosphate:glycerol-3-phosphate acyltransferase: plsY (ACS15_2844).
Phosphatidylserine => 2-Acyl-sn-glycero-3-phosphoserine. Phosphatidylserine + H2O <=> 2-Acyl-sn-glycero-3-phosphoserine + Fatty acid (R04034, EC 3.1.1.32). Catalysed by cGAMP-activated phospholipase: ACS15_4530.
Phosphatidylethanolamine => Phosphatidate. Phosphatidylethanolamine + H2O <=> Ethanolamine + Phosphatidate (R02051, EC 3.1.4.4). Catalysed by phospholipase D1/2: ACS15_5032.
Phosphatidylethanolamine => Ethanolamine phosphate + 1,2-Diacyl-sn-glycerol. Phosphatidylethanolamine + H2O <=> 1,2-Diacyl-sn-glycerol + Ethanolamine phosphate (R02052, EC 3.1.4.3). Catalysed by phospholipase C: ACS15_0245, ACS15_3102, ACS15_5199.
Ethanolamine <=> Acetaldehyde. Ethanolamine <=> Acetaldehyde + Ammonia (R00749, EC 4.3.1.7). Catalysed by ethanolamine ammonia-lyase large subunit: ACS15_4437; ethanolamine ammonia-lyase small subunit: ACS15_4436.
sn-Glycero-3-phosphoethanolamine => Ethanolamine + sn-Glycerol 3-phosphate. sn-Glycero-3-phosphoethanolamine + H2O <=> Ethanolamine + sn-Glycerol 3-phosphate (R01470, EC 3.1.4.46). Catalysed by glycerophosphoryl diester phosphodiesterase: ACS15_0505, ACS15_2104.
Phosphatidylethanolamine => 2-Acyl-sn-glycero-3-phosphoethanolamine. Phosphatidylethanolamine + H2O <=> 2-Acyl-sn-glycero-3-phosphoethanolamine + Fatty acid (R02054, EC 3.1.1.32). Catalysed by cGAMP-activated phospholipase: ACS15_4530.
CDP-diacylglycerol => Phosphatidylglycerophosphate. CDP-diacylglycerol + sn-Glycerol 3-phosphate <=> CMP + Phosphatidylglycerophosphate (R01801, EC 2.7.8.5). Catalysed by CDP-diacylglycerol---glycerol-3-phosphate 3-phosphatidyltransferase: pgsA (ACS15_2326).
Phosphatidylglycerophosphate => Phosphatidylglycerol. Phosphatidylglycerophosphate + H2O <=> Phosphatidylglycerol + Orthophosphate (R02029, EC 3.1.3.27). Catalysed by phosphatidylglycerophosphatase A: ACS15_3053.
Phosphatidylglycerol => 1,2-Diacyl-sn-glycerol + 1,2-Diacyl-sn-glycerol. Phosphatidylglycerol + H2O <=> 1,2-Diacyl-sn-glycerol + sn-Glycerol 3-phosphate (R02027, EC 3.1.4.3). Catalysed by phospholipase C: ACS15_0245, ACS15_3102, ACS15_5199.
Phosphatidylglycerol => Cardiolipin. 2 Phosphatidylglycerol <=> Cardiolipin + Glycerol (R07390, EC 2.7.8.-). Catalysed by cardiolipin synthase A/B: ACS15_0466, cls (ACS15_4088).
Phosphatidylglycerol => Cardiolipin. Phosphatidylglycerol + Phosphatidylethanolamine <=> Cardiolipin + Ethanolamine (R11062, EC 2.7.8.-). Catalysed by cardiolipin synthase C: ACS15_4090.

Modules complete in this genome
Phosphatidylethanolamine (PE) biosynthesis, PA => PS => PE (M00093)
